Organism: Phycomyces blakesleeanus NRRL 1555(-). Proteins placed by automatic annotation (unreviewed entries).

Sub-pathway: 2-hydroxy-3-oxobutyl phosphate from D-ribulose 5-phosphate
Step 1 of 1: 3,4-dihydroxy-2-butanone-4-phosphate synthase (EC 4.1.99.12). Genes: PHYBLDRAFT_177499 (A0A162XB19)
  D-ribulose 5-phosphate = (2S)-2-hydroxy-3-oxobutyl phosphate + formate + H(+) [RHEA:18457]

Sub-pathway: riboflavin from 2-hydroxy-3-oxobutyl phosphate and 5-amino-6-(D-ribitylamino)uracil
Step 1 of 2: 6,7-dimethyl-8-ribityllumazine synthase (EC 2.5.1.78). Genes: PHYBLDRAFT_93121 (A0A167P7K4)
  (2S)-2-hydroxy-3-oxobutyl phosphate + 5-amino-6-(D-ribitylamino)uracil = 6,7-dimethyl-8-(1-D-ribityl)lumazine + phosphate + 2 H2O + H(+) [RHEA:26152]

Pathway: riboflavin biosynthesis (cofactor biosynthesis) in Phycomyces blakesleeanus NRRL 1555(-).
